# RNA degradation - Paenibacillus sp. JDR-2
KEGG pathway pjd03018
Organism: Paenibacillus sp. JDR-2 (Prokaryotes > Bacteria > Bacilli > Paenibacillus)
Projected from a reference pathway through KEGG orthologs, so not all of it need apply to this organism.
Class: Genetic Information Processing > Folding, sorting and degradation

[Genes]
* Pjdr2_0181: enolase [K01689; EC 4.2.1.11]
* Pjdr2_3401: Polyribonucleotide nucleotidyltransferase [K00962; EC 2.7.7.8]
* Pjdr2_0183: ribonuclease R [K12573; EC 3.1.13.1]
* Pjdr2_2133: DEAD/DEAH box helicase domain protein [K05592; EC 5.6.2.7]
* Pjdr2_2166: DEAD/DEAH box helicase domain protein [K05592; EC 5.6.2.7]
* Pjdr2_2756: DEAD/DEAH box helicase domain protein [K05592; EC 5.6.2.7]
* Pjdr2_1421: DEAD/DEAH box helicase domain protein [K05592; EC 5.6.2.7]
* Pjdr2_4743: ATP-dependent DNA helicase, RecQ family [K03654; EC 5.6.2.4]
* Pjdr2_4470: ATP-dependent DNA helicase RecQ [K03654; EC 5.6.2.4]
* Pjdr2_0140: transcription termination factor Rho [K03628]
* Pjdr2_3377: RNA binding metal dependent phosphohydrolase [K18682; EC 3.1.-.-]
* Pjdr2_3393: beta-lactamase domain protein [K12574; EC 3.1.-.-]
* Pjdr2_5863: beta-lactamase domain protein [K12574; EC 3.1.-.-]
* Pjdr2_2123: 6-phosphofructokinase [K00850; EC 2.7.1.11]
* Pjdr2_2207: chaperone protein DnaK [K04043]
* Pjdr2_1051: chaperonin GroEL [K04077; EC 5.6.1.7]
* Pjdr2_2610: RNA chaperone Hfq [K03666]
* Pjdr2_4475: Polyphosphate kinase [K00937; EC 2.7.4.1]
